# Protein biosynthesis > ribosome biogenesis > large ribosomal subunit (LSU) > LSU processome > pre-60S ribosomal subunit nuclear export > NOC export complexes

Organism: Lonicera japonica
Source: MapMan bin assignment (PLAZA 5.0)

Protein biosynthesis > ribosome biogenesis > large ribosomal subunit (LSU) > LSU processome > pre-60S ribosomal subunit nuclear export > NOC export complexes > component NOC1/SWA2 (1):
- Lj5A31T61

Protein biosynthesis > ribosome biogenesis > large ribosomal subunit (LSU) > LSU processome > pre-60S ribosomal subunit nuclear export > NOC export complexes > component NOC2 (3):
- Lj1C922T8
- Lj2A672T48
- Lj1A920T52

Protein biosynthesis > ribosome biogenesis > large ribosomal subunit (LSU) > LSU processome > pre-60S ribosomal subunit nuclear export > NOC export complexes > component NOC3 (1):
- Lju337C5G4

Identifier: 17.1.2.2.2.1
Parent bin: Protein biosynthesis > ribosome biogenesis > large ribosomal subunit (LSU) > LSU processome > pre-60S ribosomal subunit nuclear export
Child terms with annotated genes: Protein biosynthesis > ribosome biogenesis > large ribosomal subunit (LSU) > LSU processome > pre-60S ribosomal subunit nuclear export > NOC export complexes > component NOC1/SWA2 (1); Protein biosynthesis > ribosome biogenesis > large ribosomal subunit (LSU) > LSU processome > pre-60S ribosomal subunit nuclear export > NOC export complexes > component NOC2 (3); Protein biosynthesis > ribosome biogenesis > large ribosomal subunit (LSU) > LSU processome > pre-60S ribosomal subunit nuclear export > NOC export complexes > component NOC3 (1)
